A KEGG organism pathway
Organism: Spirosoma aureum (Prokaryotes > Bacteria > Bacteroidota > Spirosoma)
Genes are placed on KEGG's reference pathway by orthology. The organism may not use every step.

## Reaction sequence 1
(1) L-Glutamate => N-Acetyl-L-glutamate. Acetyl-CoA + L-Glutamate <=> CoA + N-Acetyl-L-glutamate (R00259, EC 2.3.1.1). Catalysed by amino-acid N-acetyltransferase: G8759_17145.
(2) N-Acetyl-L-glutamate => N-Acetyl-L-glutamate 5-phosphate. ATP + N-Acetyl-L-glutamate <=> ADP + N-Acetyl-L-glutamate 5-phosphate (R02649, EC 2.7.2.8). Catalysed by acetylglutamate kinase: argB (G8759_32195).
(3) N-Acetyl-L-glutamate 5-phosphate => N-Acetyl-L-glutamate 5-semialdehyde. N-Acetyl-L-glutamate 5-semialdehyde + Orthophosphate + NADP+ <=> N-Acetyl-L-glutamate 5-phosphate + NADPH + H+ (R03443, EC 1.2.1.38). Catalysed by N-acetyl-gamma-glutamyl-phosphate reductase: G8759_11255.
(4) N-Acetyl-L-glutamate 5-semialdehyde => N-Acetylornithine. N-Acetylornithine + 2-Oxoglutarate <=> N-Acetyl-L-glutamate 5-semialdehyde + L-Glutamate (R02283, EC 2.6.1.11). Catalysed by acetylornithine/N-succinyldiaminopimelate aminotransferase: G8759_32175.
(5) N-Acetylornithine => L-Ornithine. N-Acetylornithine + H2O <=> Acetate + L-Ornithine (R00669, EC 3.5.1.16). Catalysed by acetylornithine deacetylase: G8759_11755.

## Reaction sequence 2 (genes listed for only part of it)
(1) L-Glutamate => N-Acetyl-L-glutamate. Reaction R00259 (G8759_17145), as in step 1 of reaction sequence 1.
(2) N-Acetyl-L-glutamate => N-Acetyl-L-glutamate 5-phosphate. Reaction R02649 (argB), as in step 2 of reaction sequence 1.
(3) N-Acetyl-L-glutamate 5-phosphate => N-Acetyl-L-glutamate 5-semialdehyde. Reaction R03443 (G8759_11255), as in step 3 of reaction sequence 1.
(4) N-Acetyl-L-glutamate 5-semialdehyde => N-Acetylornithine. Reaction R02283 (G8759_32175), as in step 4 of reaction sequence 1.
(5) N-Acetylornithine + Carbamoyl phosphate => N-Acetyl-L-citrulline. Reaction R07245. No gene is listed for this step.
(6) N-Acetyl-L-citrulline => L-Citrulline. N-Acetyl-L-citrulline + H2O <=> Acetate + L-Citrulline (R09107, EC 3.5.1.16). Catalysed by acetylornithine deacetylase: G8759_11755.
(7) L-Citrulline + L-Aspartate => N-(L-Arginino)succinate. ATP + L-Citrulline + L-Aspartate <=> AMP + Diphosphate + N-(L-Arginino)succinate (R01954, EC 6.3.4.5). Catalysed by argininosuccinate synthase: G8759_11245.
(8) N-(L-Arginino)succinate => L-Arginine + Fumarate. N-(L-Arginino)succinate <=> Fumarate + L-Arginine (R01086, EC 4.3.2.1). Catalysed by argininosuccinate lyase: argH (G8759_27900).

## Reaction sequence 3 (genes listed for only part of it)
(1) Ammonia => L-Glutamine. ATP + L-Glutamate + Ammonia <=> ADP + Orthophosphate + L-Glutamine (R00253, EC 6.3.1.2). Catalysed by glutamine synthetase: G8759_06895, G8759_24655, G8759_24690.
(2) L-Glutamine => Carbamoyl phosphate. 2 ATP + L-Glutamine + HCO3- + H2O <=> 2 ADP + Orthophosphate + L-Glutamate + Carbamoyl phosphate (R00575, EC 6.3.5.5). Catalysed by carbamoyl-phosphate synthase large subunit: carB (G8759_34765); carbamoyl-phosphate synthase small subunit: carA (G8759_00590).
(3) Carbamoyl phosphate => L-Citrulline. Reaction R01398. No gene is listed for this step.
(4) L-Citrulline => N-(L-Arginino)succinate. Reaction R01954 (G8759_11245), as in step 7 of reaction sequence 2.
(5) N-(L-Arginino)succinate => L-Arginine. Reaction R01086 (argH), as in step 8 of reaction sequence 2.
(6) L-Arginine => CO2 + Ammonia. Reaction R13308. No gene is listed for this step.

## Further reactions
* L-Arginine <=> L-Citrulline. L-Arginine + H2O <=> L-Citrulline + Ammonia (R00552, EC 3.5.3.6). Catalysed by arginine deiminase: G8759_32605.
* L-Glutamine => Ammonia. L-Glutamine + H2O <=> L-Glutamate + Ammonia (R00256, EC 3.5.1.2, 6.3.5.5). Catalysed by carbamoyl-phosphate synthase large subunit: carB; carbamoyl-phosphate synthase small subunit: carA; phosphoribosylformylglycinamidine synthase subunit PurQ / glutaminase: purQ (G8759_11040).
* Urea => Ammonia + HCO3-. Urea + 2 H2O <=> HCO3- + 2 Ammonia (R13420, EC 3.5.1.5). Catalysed by urease subunit alpha: ureC (G8759_09055); urease subunit beta: G8759_09060; urease subunit gamma: ureA (G8759_09065).
* 2-Oxoglutarate => L-Glutamate. L-Alanine + 2-Oxoglutarate <=> Pyruvate + L-Glutamate (R00258, EC 2.6.1.2). Catalysed by alanine-synthesizing transaminase: G8759_15880.
* 2-Oxoglutarate => L-Glutamate. L-Aspartate + 2-Oxoglutarate <=> Oxaloacetate + L-Glutamate (R00355, EC 2.6.1.1). Catalysed by aspartate aminotransferase: G8759_04740.

## Compounds on the reference map, across all species
CO2; Ammonia; L-Glutamate; 2-Oxoglutarate; L-Aspartate; L-Arginine; L-Glutamine; L-Ornithine; Urea; Fumarate; Carbamoyl phosphate; L-Citrulline; N-Acetylornithine; N-Acetyl-L-glutamate; Urea-1-carboxylate; N-Acetyl-L-glutamate 5-semialdehyde; N-(L-Arginino)succinate; N-Acetyl-L-glutamate 5-phosphate; N-Acetyl-L-citrulline; LysW-L-glutamate; LysW-L-glutamyl 5-phosphate; LysW-L-glutamate 5-semialdehyde; LysW-L-ornithine

Name of this pathway: Arginine biosynthesis - Spirosoma aureum
KEGG pathway spib00220
Class: Metabolism > Amino acid metabolism

## Modules complete in this genome
* Ornithine biosynthesis, glutamate => ornithine (M00028)

## Related pathways
* Citrate cycle (TCA cycle); Pyrimidine metabolism; Alanine, aspartate and glutamate metabolism; Arginine and proline metabolism; D-Amino acid metabolism; Nitrogen metabolism
